Pathway: DNA replication - Vigna umbellata (ricebean)
KEGG pathway vum03030
Organism: Vigna umbellata (ricebean) (Eukaryotes > Plants > Eudicots > Pea family)
Projected from a reference pathway through KEGG orthologs, so not all of it need apply to this organism.
Only part of this genome's gene assignments is listed here.
Class: Genetic Information Processing > Replication and repair

[Genes]
MCM5 (124837891): DNA replication licensing factor MCM5 [K02209; EC 5.6.2.3]
PRL (124829794): DNA replication licensing factor MCM7 [K02210; EC 5.6.2.3]
MCM4 (124820147): DNA replication licensing factor MCM4 [K02212; EC 5.6.2.3]
ICU2 (124831069): DNA polymerase alpha catalytic subunit isoform X1 [K02320; EC 2.7.7.7]
LOC124829155 (124829155): DNA polymerase epsilon catalytic subunit A-like [K02324; EC 2.7.7.7]
DPB2 (124822199): DNA polymerase epsilon subunit B [K02325; EC 2.7.7.7]
NF-YB11 (124828006): DNA polymerase epsilon subunit 3 [K02326; EC 2.7.7.7]
LOC124842956 (124842956): DNA polymerase delta catalytic subunit [K02327; EC 2.7.7.7]
124830460: DNA polymerase delta subunit 2 [K02328]
124821661: DNA polymerase I A, chloroplastic/mitochondrial-like [K02335; EC 2.7.7.7]
124845494: DNA polymerase I B, chloroplastic/mitochondrial-like [K02335; EC 2.7.7.7]
124826568: DNA replication licensing factor MCM3 homolog 2-like [K02541; EC 5.6.2.3]
MCM6 (124830875): DNA replication licensing factor MCM6-like isoform X1 [K02542; EC 5.6.2.3]
124834743: DNA replication licensing factor MCM6-like [K02542; EC 5.6.2.3]
124832908: DNA primase small subunit-like isoform X1 [K02684; EC 2.7.7.102]
EMB2813 (124828147): DNA primase large subunit [K02685]
124837157: single-strand DNA-binding protein [K03111]
POLD3 (124832452): DNA polymerase delta subunit 3 [K03504]
124840291: DNA polymerase delta subunit 4 [K03505]
LOC124848534 (124848534): flap endonuclease-1 [K04799; EC 3.1.-.-]
124828224: proliferating cell nuclear antigen [K04802]
RPA2 (124822031): replication factor A2 [K10739]
124827785: replication factor A3 [K10740]
124834588: DNA replication ATP-dependent helicase/nuclease JHS1 [K10742; EC 5.6.2.3, 3.1.-.-]
LOC124827783 (124827783): ribonuclease H2 subunit A [K10743; EC 3.1.26.4]
124838128: ribonuclease H2 subunit B [K10744]
LOC124836645 (124836645): ribonuclease H2 subunit C [K10745]
124847206: DNA ligase 1 [K10747; EC 6.5.1.1, 6.5.1.6, 6.5.1.7]
EMB1968 (124835453): replication factor C subunit 2-like [K10755]
124835454: replication factor C subunit 4-like [K10755]
EMB2775 (124820918): replication factor C subunit 3 [K10756]
